# Tryptophan metabolism - Porphyromonas endodontalis
KEGG pathway pend00380
Organism: Porphyromonas endodontalis (Prokaryotes > Bacteria > Bacteroidota > Porphyromonas)
Genes are placed on KEGG's reference pathway by orthology. The organism may not use every step.
Class: Metabolism > Amino acid metabolism

[Reactions]
  L-Tryptophan => Indole. L-Tryptophan + H2O <=> Indole + Pyruvate + Ammonia (R00673, EC 4.1.99.1). Catalysed by tryptophanase: LA319_05995.
  2-Oxoadipate => Glutaryl-CoA. 2-Oxoadipate + CoA + NAD+ <=> Glutaryl-CoA + CO2 + NADH + H+ (R01933, EC 1.2.1.-). Catalysed by dihydrolipoyl dehydrogenase: lpdA (LA319_05035).
